FAD biosynthesis in Glareola pratincola

Class: Cofactor biosynthesis. Proteins placed by automatic annotation (unreviewed entries).

Sub-pathway: FAD from FMN
Step 1 of 1: FAD synthase (EC 2.7.7.2). Genes: Flad1 (GLAPRA_R10024, A0A7L4MS31)
  FMN + ATP + H(+) = FAD + diphosphate [RHEA:17237]
